MapMan bin: Cell wall organisation > cellulose > cellulose synthase complex (CSC) > CSC components > cellulose synthase (CesA)
Species: Asparagus officinalis
Database: MapMan bin assignment (PLAZA 5.0)
Identifier: 21.1.1.1.1
Parent bin: Cell wall organisation > cellulose > cellulose synthase complex (CSC) > CSC components

Genes assigned to this bin (11):
evm.TU.AsparagusV1_03.2756.V1.1, evm.TU.AsparagusV1_05.3142.V1.1, evm.TU.AsparagusV1_04.151.V1.1, evm.TU.AsparagusV1_05.3137.V1.1, evm.TU.AsparagusV1_05.1618.V1.1, evm.TU.AsparagusV1_06.1001.V1.1, evm.TU.AsparagusV1_07.1057.V1.1, evm.TU.AsparagusV1_05.1776.V1.1, evm.TU.AsparagusV1_01.2442.V1.1, evm.TU.AsparagusV1_01.3461.V1.1, evm.TU.AsparagusV1_08.967.V1.1
